A KEGG organism pathway
Organism: Streptomyces cyaneogriseus (Prokaryotes > Bacteria > Actinomycetota > Streptomyces)
Derived from the reference map by orthology, which does not show that the pathway is active here.

Genes
TU94_23510: D-alanine--D-alanine ligase [K01921; EC 6.3.2.4]
TU94_09020: UDP-N-acetylmuramoyl-tripeptide--D-alanyl-D-alanine ligase [K01929; EC 6.3.2.10]
TU94_09015: phospho-N-acetylmuramoyl-pentapeptide-transferase [K01000; EC 2.7.8.13]
TU94_09000: UDP-diphospho-muramoylpentapeptide beta-N-acetylglucosaminyltransferase [K02563; EC 2.4.1.227]
TU94_09795: membrane protein [K18353]

This pathway is Vancomycin resistance - Streptomyces cyaneogriseus.
KEGG pathway scw01502
Class: Human Diseases > Drug resistance: antimicrobial
